One subsystem of EMBL GEMs Tepidibacter formicigenes DSM 15518, a genome-scale metabolic model of Tepidibacter formicigenes DSM 15518: 13 reactions and 21 genes.
The model file names no subsystems; reactions are grouped by the subsystem or pathway that their identifiers have in BiGG, VMH, KEGG or MetaCyc, so a group may be only a fragment of its pathway.

1. 3-deoxy-D-arabino-heptulosonate 7-phosphate synthetase, EC 2.5.1.54
   D-Erythrose 4-phosphate + H2O + Phosphoenolpyruvate => 2-Dehydro-3-deoxy-D-arabino-heptonate 7-phosphate + Phosphate  (cytosol)
   Genes: WP_072888839.1

2. 3-dehydroquinate synthase, EC 4.2.3.4
   2-Dehydro-3-deoxy-D-arabino-heptonate 7-phosphate => 3-Dehydroquinate + Phosphate  (cytosol)
   Genes: WP_072888675.1

3. 3-dehydroquinate dehydratase, irreversible, EC 4.2.1.10
   3-Dehydroquinate => 3-Dehydroshikimate + H2O  (cytosol)
   Genes: WP_072889028.1

4. Shikimate dehydrogenase, EC 1.1.1.282
   3-Dehydroshikimate + H+ + NADPH <=> NADP+ + Shikimate  (cytosol)
   Genes: WP_072886944.1

5. Shikimate kinase, EC 2.7.1.71
   ATP + Shikimate => ADP + H+ + Shikimate 5-phosphate  (cytosol)
   Genes: WP_084605635.1

6. 3-phosphoshikimate 1-carboxyvinyltransferase, EC 2.5.1.19
   Phosphoenolpyruvate + Shikimate 5-phosphate <=> 5-O-(1-Carboxyvinyl)-3-phosphoshikimate + Phosphate  (cytosol)
   Genes: WP_072888677.1

7. Chorismate synthase, EC 4.2.3.5
   5-O-(1-Carboxyvinyl)-3-phosphoshikimate => Chorismate + Phosphate  (cytosol)
   Genes: WP_072888673.1

8. Chorismate mutase, EC 5.4.99.5
   Chorismate => Prephenate  (cytosol)
   Genes: WP_072887627.1 or WP_072888839.1 or WP_072889231.1

9. Prephenate dehydratase, EC 4.2.1.91
   H+ + Prephenate => CO2 + H2O + Phenylpyruvate  (cytosol)

10. Indolepyruvate ferredoxin oxidoreductase (phenylpyvurate)
   CoA + Phenylpyruvate + Ferredoxin (oxidized form 4:2) <=> CO2 + H+ + Phenylacetyl-CoA + Ferredoxin (reduced form 4:2)  (cytosol)
   Genes: (WP_072886538.1 and WP_072886539.1) or (WP_072889570.1 and WP_072889572.1 and WP_072889574.1 and WP_072889576.1)

11. Indolepyruvate ferredoxin oxidoreductase (hydroxyphenylpyvurate)
   3-(4-Hydroxyphenyl)pyruvate + CoA + Ferredoxin (oxidized form 4:2) <=> CO2 + H+ + 4 Hydroxyphenylacetyl CoA C29H42N7O18P3S + Ferredoxin (reduced form 4:2)  (cytosol)
   Genes: (WP_072886538.1 and WP_072886539.1) or (WP_072889570.1 and WP_072889572.1 and WP_072889574.1 and WP_072889576.1)

12. Phenylalanine transaminase, EC 2.6.1.9
   2-Oxoglutarate + L-Phenylalanine <=> L-Glutamate + Phenylpyruvate  (cytosol)
   Genes: WP_072886530.1 or WP_072886540.1 or WP_072887644.1 or WP_072888736.1 or WP_072889742.1 or WP_072890663.1

13. Tyrosine transaminase, EC 2.6.1.1, 2.6.1.5, 2.6.1.57
   2-Oxoglutarate + L-Tyrosine <=> 3-(4-Hydroxyphenyl)pyruvate + L-Glutamate  (cytosol)
   Genes: WP_072886540.1 or WP_072887644.1 or WP_072889742.1 or WP_072890663.1

Genes: WP_072887627.1, WP_072888839.1, WP_072889231.1, WP_072888673.1, WP_072888675.1, WP_072889028.1, WP_072886538.1, WP_072886539.1, WP_072889570.1, WP_072889572.1, WP_072889574.1, WP_072889576.1, WP_072886530.1, WP_072886540.1, WP_072887644.1, WP_072888736.1, WP_072889742.1, WP_072890663.1, WP_072888677.1, WP_072886944.1, WP_084605635.1

Subsystem: Tyrosine, Tryptophan, and Phenylalanine Metabolism